Organism: Candidatus Bartonella washoeensis Sb944nv. Proteins placed by automatic annotation (unreviewed entries).

Sub-pathway: D-glyceraldehyde 3-phosphate and glycerone phosphate from D-glucose
Step 2 of 4: glucose-6-phosphate isomerase (EC 5.3.1.9). Genes: pgi (MCQ_00908, J1J5B1)
  alpha-D-glucose 6-phosphate = beta-D-fructose 6-phosphate [RHEA:11816]
Step 4 of 4: fructose-bisphosphate aldolase (EC 4.1.2.13). Genes: MCQ_00599 (J1J6L3)
  beta-D-fructose 1,6-bisphosphate = D-glyceraldehyde 3-phosphate + dihydroxyacetone phosphate [RHEA:14729]

Sub-pathway: D-glyceraldehyde 3-phosphate from glycerone phosphate
Step 1 of 1: triose-phosphate isomerase (EC 5.3.1.1). Genes: tpiA (MCQ_00353, J1JCA1)
  D-glyceraldehyde 3-phosphate = dihydroxyacetone phosphate [RHEA:18585]

Sub-pathway: pyruvate from D-glyceraldehyde 3-phosphate
Step 2 of 5: phosphoglycerate kinase (EC 2.7.2.3). Genes: pgk (MCQ_00600, J0YXE7)
  (2R)-3-phosphoglycerate + ATP = (2R)-3-phospho-glyceroyl phosphate + ADP [RHEA:14801]
Step 3 of 5: phosphoglycerate mutase (2,3-diphosphoglycerate-dependent) (EC 5.4.2.11); phosphoglycerate mutase (2,3-diphosphoglycerate-independent) (EC 5.4.2.12). Genes: gpmA (MCQ_01144, J1J4X6)
  (2R)-2-phosphoglycerate = (2R)-3-phosphoglycerate [RHEA:15901]
Step 4 of 5: phosphopyruvate hydratase (EC 4.2.1.11). Genes: eno (MCQ_00357, J0QFP1)
  (2R)-2-phosphoglycerate = phosphoenolpyruvate + H2O [RHEA:10164]
Step 5 of 5: pyruvate kinase (EC 2.7.1.40). Genes: MCQ_00611 (J0QAV5)
  pyruvate + ATP = phosphoenolpyruvate + ADP + H(+) [RHEA:18157]

Pathway: glycolysis (carbohydrate degradation) in Candidatus Bartonella washoeensis Sb944nv.
